Redox homeostasis > thiol-based redox regulation > peroxiredoxin activities
Populus trichocarpa, MapMan bin assignment (PLAZA 5.0)

Identifier: 10.4.2
Parent bin: Redox homeostasis > thiol-based redox regulation
Child terms with annotated genes: Redox homeostasis > thiol-based redox regulation > peroxiredoxin activities > typical 2-Cys peroxiredoxin (2-CysPrx) (2); Redox homeostasis > thiol-based redox regulation > peroxiredoxin activities > atypical 2-Cys peroxiredoxin (PrxQ) (2); Redox homeostasis > thiol-based redox regulation > peroxiredoxin activities > 1-Cys peroxiredoxin (1-CysPrx) (1); Redox homeostasis > thiol-based redox regulation > peroxiredoxin activities > type-2 peroxiredoxin (PrxII) (4)

Redox homeostasis > thiol-based redox regulation > peroxiredoxin activities > typical 2-Cys peroxiredoxin (2-CysPrx) (2):
LOC7466003, LOC7469956

Redox homeostasis > thiol-based redox regulation > peroxiredoxin activities > atypical 2-Cys peroxiredoxin (PrxQ) (2):
LOC7490532 LOC7455648

Redox homeostasis > thiol-based redox regulation > peroxiredoxin activities > 1-Cys peroxiredoxin (1-CysPrx) (1):
- LOC7498229 (1-Cys peroxiredoxin)

Redox homeostasis > thiol-based redox regulation > peroxiredoxin activities > type-2 peroxiredoxin (PrxII) (4):
LOC7476296, LOC7487207, LOC112325676, LOC18104326
